Organism: [Haemophilus] ducreyi 35000HP. Proteins placed by automatic annotation (unreviewed entries).

Sub-pathway: 1,4-dihydroxy-2-naphthoate from chorismate
Step 1 of 7: isochorismate synthase (EC 5.4.4.2). Genes: menF (HD_0621, Q7VND2)
  chorismate = isochorismate [RHEA:18985]
Step 3 of 7: 2-succinyl-6-hydroxy-2,4-cyclohexadiene-1-carboxylate synthase (EC 4.2.99.20). Genes: menH (HD_1854, Q7VKM8)
  5-enolpyruvoyl-6-hydroxy-2-succinyl-cyclohex-3-ene-1-carboxylate = (1R,6R)-6-hydroxy-2-succinyl-cyclohexa-2,4-diene-1-carboxylate + pyruvate [RHEA:25597]
Step 4 of 7: o-succinylbenzoate synthase (EC 4.2.1.113). Genes: menC (HD_1055, Q7VMC8)
  (1R,6R)-6-hydroxy-2-succinyl-cyclohexa-2,4-diene-1-carboxylate = 2-succinylbenzoate + H2O [RHEA:10196]
Step 6 of 7: 1,4-dihydroxy-2-naphthoyl-CoA synthase (EC 4.1.3.36). Genes: menB (HD_1925, Q7VKI1)
  2-succinylbenzoyl-CoA + H(+) = 1,4-dihydroxy-2-naphthoyl-CoA + H2O [RHEA:26562]

Pathway: 1,4-dihydroxy-2-naphthoate biosynthesis (quinol/quinone metabolism) in [Haemophilus] ducreyi 35000HP.
